Isoprenoid biosynthesis in Tritonibacter mobilis F1926

Genome GCF_000376545.2 (Alphaproteobacteria); 11 of 18 orthologous groups present.

- GlpA, Glycerol-3-phosphate dehydrogenase (COG0578; EC 1.1.5.3): K529_RS02830 (WP_005684275.1, 526 aa)
- GpsA, Glycerol-3-phosphate dehydrogenase (COG0240; EC 1.1.1.94): K529_RS14420 (WP_005651893.1, 320 aa)
- Idi, Isopentenyldiphosphate isomerase (COG1443; EC 5.3.3.2): K529_RS17945 (WP_005650393.1, 184 aa)
- LldD, Isopentenyl-diphosphate delta-isomerase (COG1304; EC 5.3.3.2): K529_RS03740 (WP_046002856.1, 386 aa), K529_RS18045 (WP_005620491.1, 387 aa)
- Dxr, 1-deoxy-D-xylulose 5-phosphate reductoisomerase (COG0743; EC 1.1.1.267): K529_RS06525 (WP_005617890.1, 390 aa)
- IspA, Geranylgeranyl pyrophosphate synthase (COG0142; EC 2.5.1.10): K529_RS14885 (WP_227512335.1, 268 aa), K529_RS20580 (WP_005632246.1, 336 aa)
- IspD, 2-C-methyl-D-erythritol 4-phosphate cytidylyltransferase (COG1211; EC 2.7.7.60): K529_RS06750 (WP_005611610.1, 382 aa)
- IspE, 4-diphosphocytidyl-2-C-methyl-D-erythritol 2-phosphate synthase (COG1947; EC 2.7.1.148): K529_RS20575 (WP_005632243.1, 274 aa)
- IspF, 2-C-methyl-D-erythritol 2,4-cyclodiphosphate synthase (COG0245; EC 4.6.1.12): K529_RS06750 (WP_005611610.1, 382 aa)
- IspG, 4-hydroxy-3-methylbut-2-enyl diphosphate synthase IspG/GcpE (COG0821; EC 1.17.7.1;EC 1.17.7.3): K529_RS09105 (WP_005622848.1, 377 aa)
- IspH, 4-Hydroxy-3-methylbut-2-enyl diphosphate reductase IspH (COG0761; EC 1.17.7.4): K529_RS12350 (WP_005615046.1, 316 aa)
Not found in this genome: DAK1 (COG2376), GldA (COG0371), PksG (COG3425), HMG1 (COG1257), ERG12 (COG1577), ERG8 (COG3890), MVD1 (COG3407)
